Ligand: K4BU50
Organism: Solanum lycopersicum

Receptors in cell-cell communication lists:
- K4D6P9: listed by PlantPhoneDB; from orthologs